A pathway in Canis familiaris.

Steps of the pathway (the order is not curated; it follows the arrows of the diagram):
1. RAB35 binds OCRL (PMID 21706022)
2. OCRL drives transcription or translation of PtdIns(4,5)P2 (PMID 21971085)
3. PtdIns(4,5)P2 => PtdIns(3,4,5)P3 + CDP-DAG (bound by EZR:RDX:MSN complex; catalysed by PCL; PMID 23012232, 20308985, 25748412)
4. [Phosphoinositides metabolism] -> PtdIns(4,5)P2
5. KIF23:RACGAP1 complex binds PtdIns(4,5)P2
6. KIF23:RACGAP1 complex binds RHOA
7. KIF23:RACGAP1 complex stimulates ANLN
8. RHOA binds PtdIns(4,5)P2 (PMID 24914539)
9. ANLN binds PtdIns(4,5)P2 (PMID 22197245)
10. ANLN binds RHOA (PMID 20178751)
11. MYL2 binds ANLN (PMID 20178751)
12. MYL2 stimulates AFAP1
13. MYL2 stimulates Septin-2
14. AFAP1 binds EZR:RDX:MSN complex
15. AFAP1 binds ANLN (PMID 20178751)
16. AFAP1 stimulates Septin-2
17. EZR:RDX:MSN complex binds AFAP1
18. Septin-2 binds ANLN (PMID 20178751)
19. Septin-2 binds PtdIns(4,5)P2 (PMID 22197245)

Gene products (12): AFAP1, KIF23, Septin-2, EZR, OCRL, ANLN, RHOA, MYL2, RDX, RACGAP1, MSN, RAB35

Small molecules: PtdIns(4,5)P2, CDP-DAG, PtdIns(3,4,5)P3, PCL

This is the pathway: PtdIns(4,5)P2 in cytokinesis pathway
Canis familiaris pathway, WikiPathways WP5199
This pathway was inferred from Homo sapiens pathway WP5199.gpml (WP5199_r125330) with a 100.0% conversion rate.
Classified as: signaling pathway; phosphatidylinositol metabolic pathway; lipid signaling pathway; cell cycle pathway

Phosphatidylinositol 4,5-bisphosphate -- also known as PtdIns(4,5)P2 or PIP2 or PI(4,5)P2 -- acts as a central component in the process of bridge stability during the final steps of cytokinesis. Furthermore, PtdIns(4,5)P2 shows bidirectional interactions with many different metabolites such as anillin, ERM-complex. But also Septin2, F-actin and other depicted components visualized in the pathway are required to finalize cytokinesis between two sister cells.

Linked pathways: Phosphoinositides metabolism
References:
- Zhang L et al. (2010) Anillin. Curr Biol. PMID 20178751
- Vicinanza M et al. (2011) OCRL controls trafficking through early endosomes via PtdIns4,5P₂-dependent regulation of endosomal actin. EMBO J. PMID 21971085
- Dambournet D et al. (2011) Rab35 GTPase and OCRL phosphatase remodel lipids and F-actin for successful cytokinesis. Nat Cell Biol. PMID 21706022
- Echard A (2012) Phosphoinositides and cytokinesis: the "PIP" of the iceberg. Cytoskeleton (Hoboken). PMID 23012232
- Liu J et al. (2012) Cleavage furrow organization requires PIP(2)-mediated recruitment of anillin. Curr Biol. PMID 22197245
- Stith BJ (2015) Phospholipase C and D regulation of Src,calcium release and membrane fusion during Xenopus laevis development. Dev Biol. PMID 25748412
- Fehon RG et al. (2010) Organizing the cell cortex: the role of ERM proteins. Nat Rev Mol Cell Biol. PMID 20308985
- Croisé P et al. (2014) Rho GTPases, phosphoinositides, and actin: a tripartite framework for efficient vesicular trafficking. Small GTPases. PMID 24914539